One subsystem of EMBL GEMs Sedimenticola thiotaurini SIP G1, a genome-scale metabolic model of Sedimenticola thiotaurini SIP G1: 19 reactions and 14 genes.
The model file names no subsystems; reactions are grouped by the subsystem or pathway that their identifiers have in BiGG, VMH, KEGG or MetaCyc, so a group may be only a fragment of its pathway.

- D-Arabinose 5-phosphate + H2O + Phosphoenolpyruvate -> 3-Deoxy-D-manno-octulosonate 8-phosphate + Phosphate in the cytosol. 3-deoxy -D-manno-octulosonic -acid 8-phosphate synthase (EC 2.5.1.55), encoded by WP_046859154.1.
- H2O + 3-Deoxy-D-manno-octulosonate 8-phosphate -> 3-Deoxy-D-manno-2-octulosonate + Phosphate in the cytosol. 3-deoxy-manno-octulosonate-8-phosphatase (EC 3.1.3.45), encoded by WP_046859542.1.
- CTP + 3-Deoxy-D-manno-2-octulosonate -> CMP-3-deoxy-D-manno-octulosonate + Diphosphate in the cytosol. 3-deoxy-manno-octulosonate cytidylyltransferase (EC 2.7.7.38), encoded by WP_046858538.1.
- CMP-3-deoxy-D-manno-octulosonate + 2,3,2'3'-Tetrakis(beta-hydroxymyristoyl)-D-glucosaminyl-1,6-beta-D-glucosamine 1,4'-bisphosphate -> CMP + H+ + KDO-lipid IV(A) in the cytosol. 3-deoxy-D-manno-octulosonic acid transferase (EC 2.4.99.12), encoded by WP_046859764.1.
- CMP-3-deoxy-D-manno-octulosonate + KDO-lipid IV(A) -> CMP + H+ + KDO(2)-lipid IV(A) in the cytosol. 3-deoxy-D-manno-octulosonic acid transferase (EC 2.4.99.13), encoded by WP_046859764.1.
- Dodecanoyl-ACP (n-C12:0ACP) + KDO(2)-lipid IV(A) -> Acyl carrier protein + KDO(2)-lipid IV(A) with laurate in the cytosol. Endotoxin Synthesis (lauroyl transferase) (EC 2.3.1.241), encoded by WP_046859785.1.
- (R)-3-Hydroxytetradecanoyl-[acyl-carrier protein] + UDP-N-acetyl-D-glucosamine <-> Acyl carrier protein + UDP-3-O-(3-hydroxytetradecanoyl)-N-acetylglucosamine in the cytosol. UDP-N-acetylglucosamine acyltransferase (EC 2.3.1.129), encoded by WP_046858251.1 or WP_046860250.1 or (WP_046858251.1 and WP_046858560.1).
- H2O + UDP-3-O-(3-hydroxytetradecanoyl)-N-acetylglucosamine -> Acetate + UDP-3-O-(3-hydroxytetradecanoyl)-D-glucosamine in the cytosol. UDP-3-O-acetylglucosamine deacetylase (EC 3.5.1.108), encoded by WP_046859464.1.
- (R)-3-Hydroxytetradecanoyl-[acyl-carrier protein] + UDP-3-O-(3-hydroxytetradecanoyl)-D-glucosamine -> Acyl carrier protein + H+ + UDP-2,3-bis(3-hydroxytetradecanoyl)glucosamine in the cytosol. UDP-3-O-(3-hydroxymyristoyl)glucosamine acyltransferase (EC 2.3.1.191), encoded by WP_046860935.1.
- 2,3-Bis(3-hydroxytetradecanoyl)-beta-D-glucosaminyl 1-phosphate + UDP-2,3-bis(3-hydroxytetradecanoyl)glucosamine -> H+ + Lipid A Disaccharide + UDP in the cytosol. Lipid A disaccaride synthase (EC 2.4.1.182), encoded by WP_046858252.1.
- ATP + Lipid A Disaccharide -> ADP + H+ + 2,3,2'3'-Tetrakis(beta-hydroxymyristoyl)-D-glucosaminyl-1,6-beta-D-glucosamine 1,4'-bisphosphate in the cytosol. Tetraacyldisaccharide 4'kinase (EC 2.7.1.130), encoded by WP_046858536.1.
- H2O + UDP-2,3-bis(3-hydroxytetradecanoyl)glucosamine -> 2 H+ + 2,3-Bis(3-hydroxytetradecanoyl)-beta-D-glucosaminyl 1-phosphate + UMP in the cytosol. UDP-sugar hydrolase (EC 3.6.1.54), encoded by WP_046859184.1.
- KDO(2)-lipid IV(A) with laurate + Myristoyl-ACP (n-C14:0ACP) -> Acyl carrier protein + KDO(2)-lipid (A) in the cytosol. Endotoxin Synthesis (myristoyl transferase) (EC 2.3.1.243), no gene assigned.
- ATP [cytosol] + H2O [cytosol] + KDO(2)-lipid (A) [cytosol] -> ADP [cytosol] + H+ [cytosol] + Phosphate [cytosol] + KDO(2)-lipid (A) [periplasm]. Lipid A transport via ABC system (periplasm), encoded by WP_046859784.1.
- KDO(2)-lipid (A) [periplasm] -> KDO(2)-lipid (A) [extracellular space]. Lipid A transport via vector (periplasm to extracellular), no gene assigned.
- Cis-hexadec-9-enoyl-[acyl-carrier protein] (n-C16:1) + KDO(2)-lipid IV(A) -> Acyl carrier protein + KDO(2)-lipid IV(A) with palmitoleoyl in the cytosol. Endotoxin Synthesis (palmitoleoyl ACP), encoded by WP_046859785.1.
- KDO(2)-lipid IV(A) with palmitoleoyl + Myristoyl-ACP (n-C14:0ACP) -> Acyl carrier protein + Cold adapted KDO(2)-lipid (A) in the cytosol. Endotoxin Synthesis (myristoyl transferase), no gene assigned.
- ATP [cytosol] + H2O [cytosol] + Cold adapted KDO(2)-lipid (A) [cytosol] -> ADP [cytosol] + H+ [cytosol] + Phosphate [cytosol] + Cold adapted KDO(2)-lipid (A) [periplasm]. Lipid (cold) A transport via ABC system (periplasm), encoded by WP_046859784.1.
- Cold adapted KDO(2)-lipid (A) [periplasm] -> Cold adapted KDO(2)-lipid (A) [extracellular space]. Cold lipid A transport via vector (periplasm to extracellular), no gene assigned.

Subsystem: Lipopolysaccharide Biosynthesis / Recycling